Coenzyme A biosynthesis in Primorskyibacter sedentarius

Class: Cofactor biosynthesis. Proteins placed by automatic annotation (unreviewed entries).

Sub-pathway: CoA from (R)-pantothenate
Step 1 of 5: pantothenate kinase (EC 2.7.1.33). Genes: coaX (EDD52_109115, A0A4R3JAD0)
  (R)-pantothenate + ATP = (R)-4'-phosphopantothenate + ADP + H(+) [RHEA:16373]
Step 3 of 5: phosphopantothenoylcysteine decarboxylase (EC 4.1.1.36); phosphopantothenate--cysteine ligase (CTP) (EC 6.3.2.5). Genes: coaBC (EDD52_110162, A0A4R3J930)
  N-[(R)-4-phosphopantothenoyl]-L-cysteine + H(+) = (R)-4'-phosphopantetheine + CO2 [RHEA:16793]
  (R)-4'-phosphopantothenate + L-cysteine + CTP = N-[(R)-4-phosphopantothenoyl]-L-cysteine + CMP + diphosphate + H(+) [RHEA:19397]
Step 4 of 5: pantetheine-phosphate adenylyltransferase (EC 2.7.7.3). Genes: coaD (EDD52_107123, A0A4R3JF32)
  (R)-4'-phosphopantetheine + ATP + H(+) = 3'-dephospho-CoA + diphosphate [RHEA:19801]
Step 5 of 5: dephospho-CoA kinase (EC 2.7.1.24). Genes: coaE (EDD52_102197, A0A4R3JLC5)
  3'-dephospho-CoA + ATP = ADP + CoA + H(+) [RHEA:18245]
